Pentose and glucuronate interconversion in Sunxiuqinia dokdonensis

Class: Carbohydrate metabolism. Proteins placed by automatic annotation (unreviewed entries).

Member: glucuronate isomerase (EC 5.3.1.12). Genes: uxaC (NC99_10090, A0A0L8VDF6)
  D-glucuronate = D-fructuronate [RHEA:13049]
  aldehydo-D-galacturonate = keto-D-tagaturonate [RHEA:27702]
